beta-Alanine metabolism in Aeromonas bestiarum
Subsystem of Aeromonas_bestiarum_S24_bc24_testmultiplegenomes (TheMEMOLab/SalmonMicrobialGenomeAtlas_SMGA), a genome-scale metabolic model of Aeromonas bestiarum. It holds 4 reactions and 7 genes.
The model file names no subsystems; reactions are grouped by the subsystem or pathway that their identifiers have in BiGG, VMH, KEGG or MetaCyc, so a group may be only a fragment of its pathway.

reaction | equation | compartment | EC | gene rule | PMID
R_rxn00501: 3 Oxopropanoate NAD plus oxidoreductase decarboxylating CoA acetylating | NAD+ + CoA + Malonate semialdehyde <-> CO2 + NADH + Acetyl-CoA | cytosol | 1.2.1.18, 1.2.1.27 | Aeromonas_bestiarum_S24_bc24__testmultiplegenomes.RAST.CDS.3065 | -
R_rxn00656: L Alanine 3 oxopropanoate aminotransferase | L-Alanine + Malonate semialdehyde <-> Pyruvate + Beta-Alanine | cytosol | 2.6.1.18 | Aeromonas_bestiarum_S24_bc24__testmultiplegenomes.RAST.CDS.460 or Aeromonas_bestiarum_S24_bc24__testmultiplegenomes.RAST.CDS.803 | -
R_rxn00653: 3 aminopropanal NAD plus oxidoreductase | 2 H+ + NADH + Beta-Alanine <-> H2O + NAD+ + Beta-Aminopropion aldehyde | cytosol | 1.2.1.-, 1.2.1.19, 1.2.1.3 | Aeromonas_bestiarum_S24_bc24__testmultiplegenomes.RAST.CDS.462 or Aeromonas_bestiarum_S24_bc24__testmultiplegenomes.RAST.CDS.3891 or Aeromonas_bestiarum_S24_bc24__testmultiplegenomes.RAST.CDS.3559 | -
R_rxn01791: Pantoate beta alanine ligase AMP forming | ATP + Beta-Alanine + pant_R -> 2 H+ + Diphosphate + AMP + pnto_R | cytosol | 6.3.2.1 | Aeromonas_bestiarum_S24_bc24__testmultiplegenomes.RAST.CDS.1434 | -

Genes: Aeromonas_bestiarum_S24_bc24__testmultiplegenomes.RAST.CDS.3065, Aeromonas_bestiarum_S24_bc24__testmultiplegenomes.RAST.CDS.462, Aeromonas_bestiarum_S24_bc24__testmultiplegenomes.RAST.CDS.3891, Aeromonas_bestiarum_S24_bc24__testmultiplegenomes.RAST.CDS.3559, Aeromonas_bestiarum_S24_bc24__testmultiplegenomes.RAST.CDS.460, Aeromonas_bestiarum_S24_bc24__testmultiplegenomes.RAST.CDS.803, Aeromonas_bestiarum_S24_bc24__testmultiplegenomes.RAST.CDS.1434